Organism: Sitophilus oryzae. Proteins placed by automatic annotation (unreviewed entries).

Member: 2-methoxy-6-polyprenyl-1,4-benzoquinol methylase (EC 2.1.1.201). Genes: LOC115875960 (A0A6J2X9A2)
  a 2-methoxy-6-(all-trans-polyprenyl)benzene-1,4-diol + S-adenosyl-L-methionine = a 5-methoxy-2-methyl-3-(all-trans-polyprenyl)benzene-1,4-diol + S-adenosyl-L-homocysteine + H(+) [RHEA:28286]
Member: 3-demethylubiquinol 3-O-methyltransferase (EC 2.1.1.64); polyprenyldihydroxybenzoate methyltransferase (EC 2.1.1.114). Genes: LOC115889469 (A0A6J2YPP8)
  a 3-demethylubiquinol + S-adenosyl-L-methionine = a ubiquinol + S-adenosyl-L-homocysteine + H(+) [RHEA:44380]
  a 3-demethylubiquinone + S-adenosyl-L-methionine = a ubiquinone + S-adenosyl-L-homocysteine [RHEA:81215]
  a 3,4-dihydroxy-5-(all-trans-polyprenyl)benzoate + S-adenosyl-L-methionine = a 4-hydroxy-3-methoxy-5-(all-trans-polyprenyl)benzoate + S-adenosyl-L-homocysteine + H(+) [RHEA:44452]
Member: 4-hydroxybenzoate polyprenyltransferase (EC 2.5.1.39). Genes: LOC115881228 (A0A6J2XUP8)
  an all-trans-polyprenyl diphosphate + 4-hydroxybenzoate = a 4-hydroxy-3-(all-trans-polyprenyl)benzoate + diphosphate [RHEA:44504]
  all-trans-decaprenyl diphosphate + 4-hydroxybenzoate = 4-hydroxy-3-(all-trans-decaprenyl)benzoate + diphosphate [RHEA:44564]
  all-trans-nonaprenyl diphosphate + 4-hydroxybenzoate = 4-hydroxy-3-(all-trans-nonaprenyl)benzoate + diphosphate [RHEA:17709]
Member: 3-demethoxyubiquinol 3-hydroxylase (EC 1.14.99.60). Genes: LOC115886729 (A0A6J2YG51)
  a 5-methoxy-2-methyl-3-(all-trans-polyprenyl)benzene-1,4-diol + AH2 + O2 = a 3-demethylubiquinol + A + H2O [RHEA:50908]
Member: 4-hydroxy-3-methoxy-5-polyprenylbenzoate decarboxylase (EC 4.1.1.130). Genes: LOC115878500 (A0A6J2XHX6)
  a 4-hydroxy-3-methoxy-5-(all-trans-polyprenyl)benzoate + H(+) = a 2-methoxy-6-(all-trans-polyprenyl)phenol + CO2 [RHEA:81179]
Member: 2-methoxy-6-polyprenylphenol 4-hydroxylase (EC 1.14.15.46); 4-hydroxy-3-polyprenylbenzoate 5-hydroxylase (EC 1.14.15.45). Genes: LOC115887911 (A0A6J2YIT2)
  a 2-methoxy-6-(all-trans-polyprenyl)phenol + 2 reduced [2Fe-2S]-[ferredoxin] + O2 + 2 H(+) = a 2-methoxy-6-(all-trans-polyprenyl)benzene-1,4-diol + 2 oxidized [2Fe-2S]-[ferredoxin] + H2O [RHEA:81183]
  a 4-hydroxy-3-(all-trans-polyprenyl)benzoate + 2 reduced [2Fe-2S]-[ferredoxin] + O2 + 2 H(+) = a 3,4-dihydroxy-5-(all-trans-polyprenyl)benzoate + 2 oxidized [2Fe-2S]-[ferredoxin] + H2O [RHEA:81195]
Other members. Genes: LOC115877899 (A0A6J2XG32)

Pathway: ubiquinone biosynthesis (cofactor biosynthesis) in Sitophilus oryzae.
